Siroheme biosynthesis in Pseudomonas anguilliseptica

Class: Porphyrin-containing compound metabolism. Proteins placed by automatic annotation (unreviewed entries).

Sub-pathway: precorrin-2 from uroporphyrinogen III
Step 1 of 1: uroporphyrinogen-III C-methyltransferase (EC 2.1.1.107); precorrin-2 dehydrogenase (EC 1.3.1.76); sirohydrochlorin ferrochelatase (EC 4.99.1.4). Genes: cysG (SAMN05421553_4129, A0A1H5GEV6)
  uroporphyrinogen III + 2 S-adenosyl-L-methionine = precorrin-2 + 2 S-adenosyl-L-homocysteine + H(+) [RHEA:32459]
  precorrin-2 + NAD(+) = sirohydrochlorin + NADH + 2 H(+) [RHEA:15613]
  siroheme + 2 H(+) = sirohydrochlorin + Fe(2+) [RHEA:24360]
